# Other types of O-glycan biosynthesis - Sphingomonas panacis
KEGG pathway span00514
Organism: Sphingomonas panacis (Prokaryotes > Bacteria > Alphaproteobacteria > Sphingomonas)
Derived from the reference map by orthology, which does not show that the pathway is active here.
Class: Metabolism > Glycan biosynthesis and metabolism

Reactions
* Dolichyl phosphate D-mannose + [Protein]-L-serine <=> Dolichyl phosphate + G13027 (R07620, EC 2.4.1.109). Catalysed by dolichyl-phosphate-mannose-protein mannosyltransferase: AWL63_17225.
